Dimethylallyl diphosphate biosynthesis in Pedococcus badiiscoriae

Class: Isoprenoid biosynthesis. Proteins placed by automatic annotation (unreviewed entries).

Sub-pathway: dimethylallyl diphosphate from (2E)-4-hydroxy-3-methylbutenyl diphosphate
Step 1 of 1: 4-hydroxy-3-methylbut-2-enyl diphosphate reductase (EC 1.17.7.4). Genes: ispH (BJ986_000773, A0A852WLE3)
  dimethylallyl diphosphate + 2 oxidized [2Fe-2S]-[ferredoxin] + H2O = (2E)-4-hydroxy-3-methylbut-2-enyl diphosphate + 2 reduced [2Fe-2S]-[ferredoxin] + 2 H(+) [RHEA:24825]
  isopentenyl diphosphate + 2 oxidized [2Fe-2S]-[ferredoxin] + H2O = (2E)-4-hydroxy-3-methylbut-2-enyl diphosphate + 2 reduced [2Fe-2S]-[ferredoxin] + 2 H(+) [RHEA:24488]
